MapMan bin: Protein modification > phosphorylation > protein aspartate phosphatase superfamily > FCP phosphatase families > subcluster H/CPL1-2 phosphatase
Species: Oropetium thomaeum
Database: MapMan bin assignment (PLAZA 5.0)
Identifier: 18.4.26.1.5
Parent bin: Protein modification > phosphorylation > protein aspartate phosphatase superfamily > FCP phosphatase families

Genes assigned to this bin (3):
- Ot_Chr3_gn34268
- Ot_Chr6_g12177
- Ot_Chr1_g02859
